AGORA2 Bifidobacterium stercoris ERR1204054: Alanine and aspartate metabolism
Organism: Bifidobacterium stercoris ERR1204054
6 reactions and 5 genes.

1. Alanine Racemase (ALAR), EC 5.1.1.1
   L-alanine <-> D-alanine  (cytosol)
   Genes: ERR1204054.contigs.RAST.CDS.691
   Rhea 20252; KEGG R00401; MetaNetX MNXR95693

2. D-alanine--D-alanine ligase (EC 6.3.2.4) (ALAALA)
   2 D-alanine + ATP -> ADP + D-Alanyl-D-alanine + H+ + phosphate  (cytosol)
   MetaNetX MNXR614

3. Argininosuccinate Synthase (ARGSS), EC 6.3.4.5
   L-aspartate + ATP + L-citrulline -> AMP + N(omega)-(L-Arginino)succinate + H+ + Diphosphate  (cytosol)
   Genes: ERR1204054.contigs.RAST.CDS.1532
   Rhea 10935; KEGG R01954; MetaNetX MNXR95949

4. Argininosuccinate Lyase (ARGSL), EC 4.3.2.1
   N(omega)-(L-Arginino)succinate <-> L-arginine + Fumarate  (cytosol)
   Genes: ERR1204054.contigs.RAST.CDS.1531
   Rhea 24023; KEGG R01086; MetaNetX MNXR95948

5. Asparagine Synthase (Glutamine-Hydrolysing) (ASNS1), EC 6.3.5.4
   L-aspartate + ATP + L-glutamine + H2O -> AMP + L-asparagine + L-glutamate + H+ + Diphosphate  (cytosol)
   Rhea 12231; KEGG R00578; MetaNetX MNXR96059

6. Aspartate Transaminase (ASPTA), EC 2.6.1.1
   2-Oxoglutarate + L-aspartate <-> L-glutamate + Oxaloacetate  (cytosol)
   Genes: ERR1204054.contigs.RAST.CDS.1135 or ERR1204054.contigs.RAST.CDS.1081
   Rhea 21827; KEGG R00355; MetaNetX MNXR96079

Genes: ERR1204054.contigs.RAST.CDS.691, ERR1204054.contigs.RAST.CDS.1531, ERR1204054.contigs.RAST.CDS.1532, ERR1204054.contigs.RAST.CDS.1135, ERR1204054.contigs.RAST.CDS.1081